# Carbon fixation pathways in prokaryotes - Candidatus Phytoplasma fraxini
KEGG pathway pfra00720
Organism: Candidatus Phytoplasma fraxini (Prokaryotes > Bacteria > Mycoplasmatota > Phytoplasma)
Genes are placed on KEGG's reference pathway by orthology. The organism may not use every step.
Only part of this genome's gene assignments is listed here.
Class: Metabolism > Energy metabolism

Carbon fixation is an important pathway for autotrophs living in various environments. Plants and cyanobacteria fix CO2 as organic compounds using solar energy mainly by the reductive pentose phosphate cycle (also called Calvin cycle, Calvin-Benson cycle, or Calvin-Benson-Bassham cycle). There are, at least, five additional carbon fixation pathways known to exist in autotrophic bacteria and archaea, which differ in reducing compounds, energy source, and oxygen sensitivity of enzymes. (i) The reductive citric acid cycle (Arnon-Buchanan cycle) is found in microaerophiles and anaerobes, such as green sulfur bacteria. In one complete turn of this cycle, four molecules of CO2 are fixed by the enzymes that are sensitive to oxygen, resulting in the production of one molecule of oxaloacetate, which is itself an intermediate of the cycle. (ii) The reductive acetyl-CoA pathway (Wood-Ljungdahl pathway) is found in strictly anaerobic bacteria and archaea (Proteobacteria, Planctomycetes, Spirochaetes, and Euryarchaeota), some of which are methane-forming. A bifunctional enzyme, carbon monoxide dehydrogenase/acetyl-CoA synthase, catalyzes the reactions from CO2 to CO and from CO2 to a methyl group, and then to generate acetyl-CoA. (iii) The 3-hydroxypropionate bicycle is found in some green non-sulphur bacteria of the family Chloroflexaceae. In one complete turn of this bicycle, three molecules of bicarbonate are converted into one molecule of pyruvate. In addition, this bicycle provides the secondary benefit of useful intermediates for biosynthesis: acetyl-CoA, glyoxylate, and succinyl-CoA. (iv) The hydroxypropionate-hydroxybutyrate cycle is found in aerobic Crenarchaeota, Acidianus, Metallosphaera, and Sulfolobales. Some of the intermediates and the carboxylation reactions are the same as in the 3-hydroxypropionate bicycle. One complete turn of this cycle generates two molecules of acetyl-CoA, one of which is reutilized in the the cycle and the other is removed for cell material biosynthesis. (v) The dicarboxylate-hydroxybutyrate cycle was named after its intermediates: succinate (a kind of dicarboxylate) and hydroxybutyrate. This cycle has been found only in Ignicoccus hospitals, a strictly anaerobic hyperthermophilic archaea. Recent genome study suggests that this cycle may exist in Desulfurococcales (to which Ignicoccus belongs) and Thermoproteales (a taxon close to the origin of archaea). The first half of the cycle, from acetyl-CoA to succinate-CoA, corresponds to the reductive citric acid cycle and the latter half of the cycle, from succinate-CoA to two molecules of acetyl-CoA, corresponds to the hydroxypropionate-hydroxybutyrate cycle.

## Reactions
- Acetyl phosphate <=> Acetate. ATP + Acetate <=> ADP + Acetyl phosphate (R00315, EC 2.7.2.1). Catalysed by acetate kinase: ackA (AshY1_03170).

## Modules complete in this genome
- Phosphate acetyltransferase-acetate kinase pathway, acetyl-CoA => acetate (M00579)
